Organism: Tsukamurella paurometabola DSM 20162, genome GCF_000092225.1 (Actinomycetota); 8 of 11 orthologous groups of one pathway present.

- Gdh, Glucose 1-dehydrogenase (COG1063; EC 1.1.1.47): TPAU_RS11400 (WP_013126906.1, 388 aa)
  (1) D-glucose + NADP(+) = D-glucono-1,5-lactone + NADPH + H(+). (2) D-glucose + NAD(+) = D-glucono-1,5-lactone + NADH + H(+)
- Gld, Glucose 1-dehydrogenase (COG2303; EC 1.1.5.9): TPAU_RS04510 (WP_013125582.1, 577 aa), TPAU_RS12790 (WP_013127179.1, 526 aa), TPAU_RS12945 (WP_013127209.1, 658 aa), TPAU_RS13980 (WP_013127406.1, 525 aa), TPAU_RS15275 (WP_013127654.1, 648 aa), TPAU_RS19045 (WP_013128382.1, 547 aa)
  a quinone + D-glucose = D-glucono-1,5-lactone + a quinol
- Gnl, Gluconolactonase (COG3386; EC 3.1.1.17): TPAU_RS02055 (WP_013125105.1, 296 aa)
  D-glucono-1,5-lactone + H2O = D-gluconate + H(+)
- GntK, Gluconate kinase (COG3265; EC 2.7.1.12): TPAU_RS10635 (WP_013126757.1, 174 aa)
  D-gluconate + ATP = 6-phospho-D-gluconate + ADP + H(+)
- Gad, Gluconate dehydratase (COG4948; EC 4.2.1.39): TPAU_RS03540 (WP_013125398.1, 326 aa), TPAU_RS03755 (WP_013125438.1, 435 aa), TPAU_RS13500 (WP_013127315.1, 396 aa)
  D-gluconate = 2-dehydro-3-deoxy-D-gluconate + H2O
- CutA, Glyceraldehyde dehydrogenase large chain (COG1529; EC 1.2.99.8): TPAU_RS14855 (WP_041945122.1, 875 aa)
  D-glyceraldehyde + A + H2O = (R)-glycerate + AH2 + H(+)
- CutC, Glyceraldehyde dehydrogenase small chain (COG2080; EC 1.2.99.8): TPAU_RS14855 (WP_041945122.1, 875 aa)
  D-glyceraldehyde + A + H2O = (R)-glycerate + AH2 + H(+)
- GarK, Glycerate 2-kinase (COG1929; EC 2.7.1.165): TPAU_RS07670 (WP_013126184.1, 366 aa)
  (R)-glycerate + ATP = (2R)-2-phosphoglycerate + ADP + H(+)
Not found in this genome: GntF (COG1070), CutB (COG1319), GckA (COG2379)

Pathway or system: Non-phosphorylated Entner-Doudoroff pathway.
